41447 (GEMsforTrophicLevels): Acyl-CoA hydrolysis
Organism: Seriola dumerili
64 reactions and 7 genes.

1. HMR_0154, EC 3.1.2.2
   H2O + propanoyl-CoA => CoA + H+ + propanoate  (cytosol)
   Genes: acot7 or acot9.1 or acot20 or LOC111233904 or ENSSDUG00000009814 or ENSSDUG00000009820
   Evidence: PMID 11013297

2. HMR_0189, EC 3.1.2.2
   H2O + lauroyl-CoA => CoA + H+ + lauric acid  (cytosol)
   Genes: acot7 or acot20 or LOC111233904 or ENSSDUG00000009814 or ENSSDUG00000009820

3. Palmitoyl Coenzyme A Hydrolase, EC 3.1.2.2
   H2O + tridecanoyl-CoA => CoA + H+ + tridecylic acid  (cytosol)
   Genes: acot7 or acot20 or LOC111233904 or ENSSDUG00000009814 or ENSSDUG00000009820

4. HMR_0197, EC 3.1.2.2
   H2O + myristoyl-CoA => CoA + H+ + myristic acid  (cytosol)
   Genes: acot7 or acot20 or LOC111233904 or ENSSDUG00000009814 or ENSSDUG00000009820

5. Palmitoyl Coenzyme A Hydrolase, EC 3.1.2.2
   (9E)-tetradecenoyl-CoA + H2O => (9E)-tetradecenoic acid + CoA + H+  (cytosol)
   Genes: acot7 or acot20 or LOC111233904 or ENSSDUG00000009814 or ENSSDUG00000009820

6. Palmitoyl Coenzyme A Hydrolase, EC 3.1.2.2
   (7Z)-tetradecenoyl-CoA + H2O => (7Z)-tetradecenoic acid + CoA + H+  (cytosol)
   Genes: acot7 or acot20 or LOC111233904 or ENSSDUG00000009814 or ENSSDUG00000009820

7. Palmitoyl Coenzyme A Hydrolase, EC 3.1.2.2
   5-tetradecenoyl-CoA + H2O => CoA + H+ + physeteric acid  (cytosol)
   Genes: acot7 or acot20 or LOC111233904 or ENSSDUG00000009814 or ENSSDUG00000009820

8. Palmitoyl Coenzyme A Hydrolase, EC 3.1.2.2
   H2O + pentadecanoyl-CoA => CoA + H+ + pentadecylic acid  (cytosol)
   Genes: acot7 or acot20 or LOC111233904 or ENSSDUG00000009814 or ENSSDUG00000009820

9. HMR_0223, EC 3.1.2.2
   H2O + palmitoyl-CoA => CoA + H+ + palmitate  (cytosol)
   Genes: acot7 or acot20 or LOC111233904 or ENSSDUG00000009814 or ENSSDUG00000009820

10. HMR_0230, EC 3.1.2.2
   H2O + palmitoleoyl-CoA => CoA + H+ + palmitolate  (cytosol)
   Genes: acot7 or acot20 or LOC111233904 or ENSSDUG00000009814 or ENSSDUG00000009820

11. Palmitoyl Coenzyme A Hydrolase, EC 3.1.2.2
   7-hexadecenoyl-CoA + H2O => 7-palmitoleic acid + CoA + H+  (cytosol)
   Genes: acot7 or acot20 or LOC111233904 or ENSSDUG00000009814 or ENSSDUG00000009820

12. Palmitoyl Coenzyme A Hydrolase, EC 3.1.2.2
   H2O + heptadecanoyl-CoA => CoA + H+ + margaric acid  (cytosol)
   Genes: acot7 or acot20 or LOC111233904 or ENSSDUG00000009814 or ENSSDUG00000009820

13. Palmitoyl Coenzyme A Hydrolase, EC 3.1.2.2
   (10Z)-heptadecenoyl-CoA + H2O => (10Z)-heptadecenoic acid + CoA + H+  (cytosol)
   Genes: acot7 or acot20 or LOC111233904 or ENSSDUG00000009814 or ENSSDUG00000009820

14. Palmitoyl Coenzyme A Hydrolase, EC 3.1.2.2
   9-heptadecenoyl-CoA + H2O => 9-heptadecylenic acid + CoA + H+  (cytosol)
   Genes: acot7 or acot20 or LOC111233904 or ENSSDUG00000009814 or ENSSDUG00000009820

15. HMR_0250, EC 3.1.2.2
   H2O + stearoyl-CoA => CoA + H+ + stearate  (cytosol)
   Genes: acot7 or acot20 or LOC111233904 or ENSSDUG00000009814 or ENSSDUG00000009820
   Evidence: PMID 10092594, 9153233, 16103133, 16940157, 10578051

16. Palmitoyl Coenzyme A Hydrolase, EC 3.1.2.2
   (13Z)-octadecenoyl-CoA + H2O => (13Z)-octadecenoic acid + CoA + H+  (cytosol)
   Genes: acot7 or acot20 or LOC111233904 or ENSSDUG00000009814 or ENSSDUG00000009820

17. Palmitoyl Coenzyme A Hydrolase, EC 3.1.2.2
   cis-vaccenoyl-CoA + H2O => cis-vaccenic acid + CoA + H+  (cytosol)
   Genes: acot7 or acot20 or LOC111233904 or ENSSDUG00000009814 or ENSSDUG00000009820

18. HMR_0264, EC 3.1.2.2
   H2O + oleoyl-CoA => CoA + H+ + oleate  (cytosol)
   Genes: acot7 or acot20 or LOC111233904 or ENSSDUG00000009814 or ENSSDUG00000009820

19. Palmitoyl Coenzyme A Hydrolase, EC 3.1.2.2
   (9E)-octadecenoyl-CoA + H2O => CoA + elaidate + H+  (cytosol)
   Genes: acot7 or acot20 or LOC111233904 or ENSSDUG00000009814 or ENSSDUG00000009820

20. Palmitoyl Coenzyme A Hydrolase, EC 3.1.2.2
   (7Z)-octadecenoyl-CoA + H2O => (7Z)-octadecenoic acid + CoA + H+  (cytosol)
   Genes: acot7 or acot20 or LOC111233904 or ENSSDUG00000009814 or ENSSDUG00000009820

21. Palmitoyl Coenzyme A Hydrolase, EC 3.1.2.2
   (6Z,9Z)-octadecadienoyl-CoA + H2O => (6Z,9Z)-octadecadienoic acid + CoA + H+  (cytosol)
   Genes: acot7 or acot20 or LOC111233904 or ENSSDUG00000009814 or ENSSDUG00000009820

22. Palmitoyl Coenzyme A Hydrolase, EC 3.1.2.2
   H2O + nonadecanoyl-CoA => CoA + H+ + nonadecylic acid  (cytosol)
   Genes: acot7 or acot20 or LOC111233904 or ENSSDUG00000009814 or ENSSDUG00000009820

23. HMR_0284, EC 3.1.2.2
   eicosanoyl-CoA + H2O => CoA + eicosanoate + H+  (cytosol)
   Genes: acot7 or acot20 or LOC111233904 or ENSSDUG00000009814 or ENSSDUG00000009820
   Evidence: PMID 10092594, 9153233, 16103133, 16940157, 10578051

24. Palmitoyl Coenzyme A Hydrolase, EC 3.1.2.2
   (13Z)-eicosenoyl-CoA + H2O => (13Z)-eicosenoic acid + CoA + H+  (cytosol)
   Genes: acot7 or acot20 or LOC111233904 or ENSSDUG00000009814 or ENSSDUG00000009820

25. HMR_0294, EC 3.1.2.2
   (11Z)-eicosenoyl-CoA + H2O => cis-gondoic acid + CoA + H+  (cytosol)
   Genes: acot7 or acot20 or LOC111233904 or ENSSDUG00000009814 or ENSSDUG00000009820

26. Palmitoyl Coenzyme A Hydrolase, EC 3.1.2.2
   9-eicosenoyl-CoA + H2O => 9-eicosenoic acid + CoA + H+  (cytosol)
   Genes: acot7 or acot20 or LOC111233904 or ENSSDUG00000009814 or ENSSDUG00000009820

27. Palmitoyl Coenzyme A Hydrolase, EC 3.1.2.2
   (8Z,11Z)-eicosadienoyl-CoA + H2O => 8,11-eicosadienoic acid + CoA + H+  (cytosol)
   Genes: acot7 or acot20 or LOC111233904 or ENSSDUG00000009814 or ENSSDUG00000009820

28. Palmitoyl Coenzyme A Hydrolase, EC 3.1.2.2
   (5Z,8Z,11Z)-eicosatrienoyl-CoA + H2O => CoA + H+ + mead acid  (cytosol)
   Genes: acot7 or acot20 or LOC111233904 or ENSSDUG00000009814 or ENSSDUG00000009820

29. Palmitoyl Coenzyme A Hydrolase, EC 3.1.2.2
   H2O + heneicosanoyl-CoA => CoA + H+ + henicosanoic acid  (cytosol)
   Genes: acot7 or acot20 or LOC111233904 or ENSSDUG00000009814 or ENSSDUG00000009820

30. HMR_0314, EC 3.1.2.2
   docosanoyl-CoA + H2O => behenic acid + CoA + H+  (cytosol)
   Genes: acot7 or acot20 or LOC111233904 or ENSSDUG00000009814 or ENSSDUG00000009820
   Evidence: PMID 10092594, 9153233, 16103133, 16940157, 10578051

31. HMR_0320, EC 3.1.2.2
   (13Z)-docosenoyl-CoA + H2O => cis-erucic acid + CoA + H+  (cytosol)
   Genes: acot7 or acot20 or LOC111233904 or ENSSDUG00000009814 or ENSSDUG00000009820

32. Palmitoyl Coenzyme A Hydrolase, EC 3.1.2.2
   (11Z)-docosenoyl-CoA + H2O => cis-cetoleic acid + CoA + H+  (cytosol)
   Genes: acot7 or acot20 or LOC111233904 or ENSSDUG00000009814 or ENSSDUG00000009820

33. Palmitoyl Coenzyme A Hydrolase, EC 3.1.2.2
   H2O + tricosanoyl-CoA => CoA + H+ + tricosanoic acid  (cytosol)
   Genes: acot7 or acot20 or LOC111233904 or ENSSDUG00000009814 or ENSSDUG00000009820

34. HMR_0332, EC 3.1.2.2
   H2O + tetracosanoyl-CoA => CoA + H+ + lignocerate  (cytosol)
   Genes: acot7 or acot20 or LOC111233904 or ENSSDUG00000009814 or ENSSDUG00000009820
   Evidence: PMID 10092594, 9153233, 16103133, 16940157, 10578051

35. HMR_0338, EC 3.1.2.2
   (15Z)-tetracosenoyl-CoA + H2O => CoA + H+ + nervonic acid  (cytosol)
   Genes: acot7 or acot20 or LOC111233904 or ENSSDUG00000009814 or ENSSDUG00000009820

36. HMR_0342, EC 3.1.2.2
   H2O + hexacosanoyl-CoA => cerotic acid + CoA + H+  (cytosol)
   Genes: acot7 or acot20 or LOC111233904 or ENSSDUG00000009814 or ENSSDUG00000009820

37. Palmitoyl Coenzyme A Hydrolase, EC 3.1.2.2
   H2O + hexacosenoyl-CoA => CoA + H+ + ximenic acid  (cytosol)
   Genes: acot7 or acot20 or LOC111233904 or ENSSDUG00000009814 or ENSSDUG00000009820

38. HMR_0350, EC 3.1.2.2
   H2O + linolenoyl-CoA => CoA + H+ + linolenate  (cytosol)
   Genes: acot7 or acot20 or LOC111233904 or ENSSDUG00000009814 or ENSSDUG00000009820

39. Palmitoyl Coenzyme A Hydrolase, EC 3.1.2.2
   (6Z,9Z,12Z,15Z)-octadecatetraenoyl-CoA + H2O => CoA + H+ + stearidonic acid  (cytosol)
   Genes: acot7 or acot20 or LOC111233904 or ENSSDUG00000009814 or ENSSDUG00000009820

40. Palmitoyl Coenzyme A Hydrolase, EC 3.1.2.2
   (8Z,11Z,14Z,17Z)-eicosatetraenoyl-CoA + H2O => CoA + H+ + omega-3-arachidonic acid  (cytosol)
   Genes: acot7 or acot20 or LOC111233904 or ENSSDUG00000009814 or ENSSDUG00000009820

41. Palmitoyl Coenzyme A Hydrolase, EC 3.1.2.2
   (5Z,8Z,11Z,14Z,17Z)-eicosapentaenoyl-CoA + H2O => CoA + EPA + H+  (cytosol)
   Genes: acot7 or acot20 or LOC111233904 or ENSSDUG00000009814 or ENSSDUG00000009820

42. Palmitoyl Coenzyme A Hydrolase, EC 3.1.2.2
   (7Z,10Z,13Z,16Z,19Z)-docosapentaenoyl-CoA + H2O => CoA + DPA + H+  (cytosol)
   Genes: acot7 or acot20 or LOC111233904 or ENSSDUG00000009814 or ENSSDUG00000009820

43. Palmitoyl Coenzyme A Hydrolase, EC 3.1.2.2
   (9Z,12Z,15Z,18Z,21Z)-tetracosapentaenoyl-CoA + H2O => (9Z,12Z,15Z,18Z,21Z)-TPA + CoA + H+  (cytosol)
   Genes: acot7 or acot20 or LOC111233904 or ENSSDUG00000009814 or ENSSDUG00000009820

44. Palmitoyl Coenzyme A Hydrolase, EC 3.1.2.2
   (6Z,9Z,12Z,15Z,18Z,21Z)-tetracosahexaenoyl-CoA + H2O => (6Z,9Z,12Z,15Z,18Z,21Z)-THA + CoA + H+  (cytosol)
   Genes: acot7 or acot20 or LOC111233904 or ENSSDUG00000009814 or ENSSDUG00000009820

45. Palmitoyl Coenzyme A Hydrolase, EC 3.1.2.2
   (4Z,7Z,10Z,13Z,16Z,19Z)-docosahexaenoyl-CoA + H2O => CoA + DHA + H+  (cytosol)
   Genes: acot7 or acot20 or LOC111233904 or ENSSDUG00000009814 or ENSSDUG00000009820

46. Palmitoyl Coenzyme A Hydrolase, EC 3.1.2.2
   (11Z,14Z,17Z)-eicosatrienoyl-CoA + H2O => (11Z,14Z,17Z)-eicosatrienoic acid + CoA + H+  (cytosol)
   Genes: acot7 or acot20 or LOC111233904 or ENSSDUG00000009814 or ENSSDUG00000009820

47. Palmitoyl Coenzyme A Hydrolase, EC 3.1.2.2
   13,16,19-docosatrienoyl-CoA + H2O => 13,16,19-docosatrienoic acid + CoA + H+  (cytosol)
   Genes: acot7 or acot20 or LOC111233904 or ENSSDUG00000009814 or ENSSDUG00000009820

48. Palmitoyl Coenzyme A Hydrolase, EC 3.1.2.2
   10,13,16,19-docosatetraenoyl-CoA + H2O => 10,13,16,19-docosatetraenoic acid + CoA + H+  (cytosol)
   Genes: acot7 or acot20 or LOC111233904 or ENSSDUG00000009814 or ENSSDUG00000009820

49. Palmitoyl Coenzyme A Hydrolase, EC 3.1.2.2
   12,15,18,21-tetracosatetraenoyl-CoA + H2O => 12,15,18,21-tetracosatetraenoic acid + CoA + H+  (cytosol)
   Genes: acot7 or acot20 or LOC111233904 or ENSSDUG00000009814 or ENSSDUG00000009820

50. HMR_0398, EC 3.1.2.2
   H2O + linoleoyl-CoA => CoA + H+ + linoleate  (cytosol)
   Genes: acot7 or acot20 or LOC111233904 or ENSSDUG00000009814 or ENSSDUG00000009820

51. HMR_0402, EC 3.1.2.2
   gamma-linolenoyl-CoA + H2O => CoA + gamma-linolenate + H+  (cytosol)
   Genes: acot7 or acot20 or LOC111233904 or ENSSDUG00000009814 or ENSSDUG00000009820

52. Palmitoyl Coenzyme A Hydrolase, EC 3.1.2.2
   dihomo-gamma-linolenoyl-CoA + H2O => CoA + dihomo-gamma-linolenate + H+  (cytosol)
   Genes: acot7 or acot20 or LOC111233904 or ENSSDUG00000009814 or ENSSDUG00000009820

53. Palmitoyl Coenzyme A Hydrolase, EC 3.1.2.2
   arachidonyl-CoA + H2O => arachidonate + CoA + H+  (cytosol)
   Genes: acot7 or acot20 or LOC111233904 or ENSSDUG00000009814 or ENSSDUG00000009820

54. Palmitoyl Coenzyme A Hydrolase, EC 3.1.2.2
   (7Z,10Z,13Z,16Z)-docosatetraenoyl-CoA + H2O => adrenic acid + CoA + H+  (cytosol)
   Genes: acot7 or acot20 or LOC111233904 or ENSSDUG00000009814 or ENSSDUG00000009820

55. Palmitoyl Coenzyme A Hydrolase, EC 3.1.2.2
   (9Z,12Z,15Z,18Z)-tetracosatetraenoyl-CoA + H2O => (9Z,12Z,15Z,18Z)-TTA + CoA + H+  (cytosol)
   Genes: acot7 or acot20 or LOC111233904 or ENSSDUG00000009814 or ENSSDUG00000009820

56. Palmitoyl Coenzyme A Hydrolase, EC 3.1.2.2
   (6Z,9Z,12Z,15Z,18Z)-tetracosapentaenoyl-CoA + H2O => (6Z,9Z,12Z,15Z,18Z)-TPA + CoA + H+  (cytosol)
   Genes: acot7 or acot20 or LOC111233904 or ENSSDUG00000009814 or ENSSDUG00000009820

57. Palmitoyl Coenzyme A Hydrolase, EC 3.1.2.2
   (4Z,7Z,10Z,13Z,16Z)-docosapentaenoyl-CoA + H2O => (4Z,7Z,10Z,13Z,16Z)-DPA + CoA + H+  (cytosol)
   Genes: acot7 or acot20 or LOC111233904 or ENSSDUG00000009814 or ENSSDUG00000009820

58. Palmitoyl Coenzyme A Hydrolase, EC 3.1.2.2
   (11Z,14Z)-eicosadienoyl-CoA + H2O => (11Z,14Z)-eicosadienoic acid + CoA + H+  (cytosol)
   Genes: acot7 or acot20 or LOC111233904 or ENSSDUG00000009814 or ENSSDUG00000009820

59. Palmitoyl Coenzyme A Hydrolase, EC 3.1.2.2
   (13Z,16Z)-docosadienoyl-CoA + H2O => (13Z,16Z)-docosadienoic acid + CoA + H+  (cytosol)
   Genes: acot7 or acot20 or LOC111233904 or ENSSDUG00000009814 or ENSSDUG00000009820

60. Palmitoyl Coenzyme A Hydrolase, EC 3.1.2.2
   10,13,16-docosatrienoyl-CoA + H2O => 10,13,16-docosatriynoic acid + CoA + H+  (cytosol)
   Genes: acot7 or acot20 or LOC111233904 or ENSSDUG00000009814 or ENSSDUG00000009820

61. HMR_3009, EC 3.1.2.2
   H2O + propanoyl-CoA => CoA + H+ + propanoate  (peroxisome)
   Genes: acot7 or acot20 or LOC111233904 or ENSSDUG00000009814 or ENSSDUG00000009820
   Evidence: PMID 11013297

62. Choloyl Coenzyme A Hydrolase, EC 3.1.2.27
   acetyl-CoA + H2O => acetate + CoA + H+  (peroxisome)
   Genes: acot8
   Evidence: PMID 10092594, 16756494

63. HMR_3476
   formyl-CoA + H2O => CoA + formate + H+  (peroxisome)
   Evidence: PMID 9166898

64. HMR_3477
   formyl-CoA + H2O => CoA + formate + H+  (cytosol)
   Evidence: PMID 9166898